A KEGG organism pathway
Organism: Phascolarctobacterium faecium (Prokaryotes > Bacteria > other Bacillota > Phascolarctobacterium)
Genes are placed on KEGG's reference pathway by orthology. The organism may not use every step.

Genes
nth (PFJ30894_01312): Endonuclease III [K10773; EC 3.2.2.-, 4.2.99.18]
mutM (PFJ30894_02293): Formamidopyrimidine-DNA glycosylase [K10563; EC 3.2.2.23, 4.2.99.18]
alkA_1 (PFJ30894_00653): DNA-3-methyladenine glycosylase 2 [K13529; EC 3.2.2.21]
PFJ30894_02275: Uracil DNA glycosylase superfamily protein [K21929; EC 3.2.2.27]
exoA (PFJ30894_02098): Exodeoxyribonuclease [K01142; EC 3.1.11.2]
nfo (PFJ30894_01392): putative endonuclease 4 [K01151; EC 3.1.21.2]
recJ (PFJ30894_01820): Single-stranded-DNA-specific exonuclease RecJ [K07462; EC 3.1.-.-]
ligA (PFJ30894_00201): DNA ligase [K01972; EC 6.5.1.2]

This pathway is Base excision repair - Phascolarctobacterium faecium.
KEGG pathway pfac03410
Class: Genetic Information Processing > Replication and repair

Base excision repair (BER) is the predominant DNA damage repair pathway for the processing of small base lesions, derived from oxidation and alkylation damages. BER is normally defined as DNA repair initiated by lesion-specific DNA glycosylases and completed by either of the two sub-pathways: short-patch BER where only one nucleotide is replaced and long-patch BER where 2-13 nucleotides are replaced. Each sub-pathway of BER relies on the formation of protein complexes that assemble at the site of the DNA lesion and facilitate repair in a coordinated fashion. This process of complex formation appears to provide an increase in specificity and efficiency to the BER pathway, thereby facilitating the maintenance of genome integrity by preventing the accumulation of highly toxic repair intermediates.
